A KEGG organism pathway
Organism: Gloeocapsa sp. PCC 7428 (Prokaryotes > Bacteria > Cyanobacteriota > Gloeocapsa)
The steps and any description are KEGG's general ones. This genome's genes are matched to them by orthology.

Reactions
* Benzoyl phosphate => Benzoate. Benzoyl phosphate + H2O <=> Benzoate + Orthophosphate (R01421, EC 3.6.1.7). Catalysed by acylphosphatase: Glo7428_2148.
* Phenol => 4-Hydroxybenzoate. 4-Hydroxybenzoate <=> Phenol + CO2 (R01238, EC 4.1.1.61). Catalysed by flavin prenyltransferase: Glo7428_2918.
* Benzonitrile => Benzamide. Benzonitrile + H2O <=> Benzamide (R05596, EC 4.2.1.84). Catalysed by nitrile hydratase subunit alpha: Glo7428_4955; nitrile hydratase subunit beta: Glo7428_4954.
* Benzamide => Benzoate. Benzamide + H2O <=> Benzoate + Ammonia (R05590, EC 3.5.1.4). Catalysed by amidase: Glo7428_4233, Glo7428_4616, Glo7428_4957.

The pathway described above: Aminobenzoate degradation - Gloeocapsa sp. PCC 7428
KEGG pathway glp00627
Class: Metabolism > Xenobiotics biodegradation and metabolism
